Pathway: Ribosome - Dermatophagoides farinae (American house dust mite)
KEGG pathway dfr03010
Organism: Dermatophagoides farinae (American house dust mite) (Eukaryotes > Animals > other Arthropods > Chelicerates)
Genes are placed on KEGG's reference pathway by orthology. The organism may not use every step.
Only part of this genome's gene assignments is listed here.
Class: Genetic Information Processing > Translation

Genes
  124491326: small subunit ribosomal RNA [K01979]
  124491327: small subunit ribosomal RNA [K01979]
  124493228: small subunit ribosomal RNA [K01979]
  124493229: small subunit ribosomal RNA [K01979]
  124494368: small subunit ribosomal RNA [K01979]
  124494369: small subunit ribosomal RNA [K01979]
  124496355: small subunit ribosomal RNA [K01979]
  124496356: small subunit ribosomal RNA [K01979]
  124491321: 5S ribosomal RNA [K01981]
  124491330: 5S ribosomal RNA [K01981]
  124491331: 5S ribosomal RNA [K01981]
  124491332: 5S ribosomal RNA [K01981]
  124497352: 5S ribosomal RNA [K01981]
  124497358: 5S ribosomal RNA [K01981]
  124497359: 5S ribosomal RNA [K01981]
  124497360: 5S ribosomal RNA [K01981]
  124498620: 5S ribosomal RNA [K01981]
  124498621: 5S ribosomal RNA [K01981]
  124491328: large subunit ribosomal RNA [K01982]
  124491329: large subunit ribosomal RNA [K01982]
  124493226: large subunit ribosomal RNA [K01982]
  124493230: large subunit ribosomal RNA [K01982]
  124494370: large subunit ribosomal RNA [K01982]
  124494371: large subunit ribosomal RNA [K01982]
  124496352: large subunit ribosomal RNA [K01982]
  124496357: large subunit ribosomal RNA [K01982]
  124491322: 5.8S ribosomal RNA [K01986]
  124491333: 5.8S ribosomal RNA [K01986]
  124493225: 5.8S ribosomal RNA [K01986]
  124493227: 5.8S ribosomal RNA [K01986]
  124494367: 5.8S ribosomal RNA [K01986]
  124494373: 5.8S ribosomal RNA [K01986]
  124496351: 5.8S ribosomal RNA [K01986]
  124496354: 5.8S ribosomal RNA [K01986]
  mRpL1 (124497157): 50S ribosomal protein L1, chloroplastic-like [K02863]
  mRpL10 (124500175): 39S ribosomal protein L10, mitochondrial-like [K02864]
  124500220: 60S ribosomal protein L10a-2-like [K02865]
  RpL10 (124494003): 60S ribosomal protein L10-like [K02866]
  mRpL11 (124492818): LOW QUALITY PROTEIN: 39S ribosomal protein L11, mitochondrial-like [K02867]
  RpL11 (124490548): 60S ribosomal protein L11-like [K02868]
  RpL12 (124490455): 60S ribosomal protein L12-like [K02870]
  mRpL13 (124494933): 39S ribosomal protein L13, mitochondrial-like [K02871]
  RpL13A (124493003): 60S ribosomal protein L13a-like [K02872]
  RpL13 (124493048): 60S ribosomal protein L13-like [K02873]
  mRpL15 (124498696): LOW QUALITY PROTEIN: 39S ribosomal protein L15, mitochondrial-like [K02876]
  RpL15 (124491092): 60S ribosomal protein L15-like [K02877]
  mRpL16 (124499298): 39S ribosomal protein L16, mitochondrial-like [K02878]
  mRpL17 (124495706): 39S ribosomal protein L17, mitochondrial-like [K02879]
  RpL17 (124491268): 60S ribosomal protein L17-like [K02880]
  RpL18A (124494427): 60S ribosomal protein L18a-like isoform X1 [K02882]
  RpL18 (124494079): 60S ribosomal protein L18-like [K02883]
  124498073: 39S ribosomal protein L19, mitochondrial-like [K02884]
  RpL19 (124498983): 60S ribosomal protein L19-like [K02885]
  mRpL2 (124499365): 39S ribosomal protein L2, mitochondrial-like [K02886]
  mRpL20 (124492938): 50S ribosomal protein L20-like [K02887]
  mRpL21 (124497994): 39S ribosomal protein L21, mitochondrial-like [K02888]
  RpL21 (124495642): 60S ribosomal protein L21-like [K02889]
  mRpL22 (124498424): 39S ribosomal protein L22, mitochondrial-like [K02890]
  mRpL23 (124499382): 39S ribosomal protein L23, mitochondrial-like [K02892]
  RpL23A (124492212): 60S ribosomal protein L23a-like [K02893]
  124498048: 60S ribosomal protein L23 [K02894]
  RpL24-like (124491076): probable ribosome biogenesis protein RLP24 [K02896]
  RpL24 (124492756): 60S ribosomal protein L24-like [K02896]
  RpL26 (124493005): 60S ribosomal protein L26-like [K02898]
  mRpL27 (124492515): 39S ribosomal protein L27, mitochondrial-like [K02899]
  RpL27A (124491525): 60S ribosomal protein L27a-like [K02900]
  RpL27 (124490440): 60S ribosomal protein L27-like [K02901]
  mRpL28 (124493674): 39S ribosomal protein L28, mitochondrial-like [K02902]
  RpL28 (124499630): 60S ribosomal protein L28-like [K02903]
  mRpL3 (124492461): 39S ribosomal protein L3, mitochondrial-like [K02906]
  mRpL30 (124492537): uncharacterized protein LOC124492537 [K02907]
  RpL30 (124492820): 60S ribosomal protein L30-like [K02908]
  mRpL32 (124490772): 39S ribosomal protein L32, mitochondrial-like [K02911]
  RpL32 (124495859): 60S ribosomal protein L32-like [K02912]
  124495789: 60S ribosomal protein L34-like [K02915]
  mRpL35 (124490073): 39S ribosomal protein L35, mitochondrial-like [K02916]
  RpL35A (124491399): LOW QUALITY PROTEIN: 60S ribosomal protein L35a-like [K02917]
  RpL35 (124491929): 60S ribosomal protein L35-like [K02918]
  mRpL36 (124498398): uncharacterized protein LOC124498398 [K02919]
  RpL37A (124498710): 60S ribosomal protein L37a [K02921]
  124496003: 60S ribosomal protein L37-like [K02922]
  RpL3 (124492386): 60S ribosomal protein L3-like [K02925]
  mRpL4 (124496211): 39S ribosomal protein L4, mitochondrial-like [K02926]
  124494042: ubiquitin-60S ribosomal protein L40-like [K02927]
  RpL36A (124490865): 60S ribosomal protein L44 [K02929]
  124496294: 60S ribosomal protein L4-A-like [K02930]
  RpL5 (124493196): 60S ribosomal protein L5-like [K02932]
  RpL6 (124499462): 60S ribosomal protein L6-like [K02934]
  mRpL12 (124489806): 39S ribosomal protein L12, mitochondrial-like [K02935]
  124492139: 60S ribosomal protein L7a-like isoform X1 [K02936]
  RpL7 (124493038): 60S ribosomal protein L7-like [K02937]
  RpL8 (124492297): 60S ribosomal protein L8-like [K02938]
  mRpL9 (124494697): 39S ribosomal protein L9, mitochondrial-like [K02939]
  RpL9 (124497928): 60S ribosomal protein L9-like [K02940]
  RpLP0 (124495043): 60S acidic ribosomal protein P0-like [K02941]
  RpLP1 (124491166): 60S acidic ribosomal protein P1-like [K02942]
  mRpS10 (124492144): 28S ribosomal protein S10, mitochondrial-like [K02946]
  124492320: 40S ribosomal protein S10-like [K02947]
  mRpS11 (124492215): 30S ribosomal protein S11-like [K02948]
  RpS11 (124496097): 40S ribosomal protein S11-like [K02949]
  tko (124493149): 40S ribosomal protein S12, mitochondrial-like [K02950]
  RpS12 (124494952): 40S ribosomal protein S12-like [K02951]
  RpS13 (124492677): 40S ribosomal protein S13 [K02953]
  mRpS14 (124495047): uncharacterized protein LOC124495047 [K02954]
  124498592: 40S ribosomal protein S14-like [K02955]
  124493166: 28S ribosomal protein S15, mitochondrial-like [K02956]
  124490866: 40S ribosomal protein S15a [K02957]
  124490429: 40S ribosomal protein S15-like [K02958]
  mRpS16 (124493906): probable 28S ribosomal protein S16, mitochondrial [K02959]
  RpS16 (124490763): 40S ribosomal protein S16-like [K02960]
  mRpS17 (124492871): 30S ribosomal protein S17-like [K02961]
  RpS17 (124497541): 40S ribosomal protein S17-like [K02962]
  124492599: uncharacterized protein LOC124492599 [K02963]
  124495229: 28S ribosomal protein S18c, mitochondrial-like [K02963]
  RpS18 (124495219): 40S ribosomal protein S18 [K02964]
  124492921: 40S ribosomal protein S19-like [K02966]
  mRpS2 (124491500): 28S ribosomal protein S2, mitochondrial-like [K02967]
  RpS20 (124492145): 40S ribosomal protein S20-like [K02969]
  mRpS21 (124496481): 28S ribosomal protein S21, mitochondrial-like [K02970]
  RpS21 (124492711): 40S ribosomal protein S21-like [K02971]
  RpS23 (124492952): 40S ribosomal protein S23 [K02973]
  124495021: 40S ribosomal protein S24-like [K02974]
  124496006: 40S ribosomal protein S24-like [K02974]
  RpS25 (124492224): 40S ribosomal protein S25-like [K02975]
  RpS26 (124499301): 40S ribosomal protein S26-like [K02976]
  RpS27A (124490856): ubiquitin-40S ribosomal protein S27a-like [K02977]
  RpS27 (124500552): 40S ribosomal protein S27-like [K02978]
  RpS2 (124490895): 40S ribosomal protein S2-like [K02981]
  RpS30 (124492327): ubiquitin-like protein 1-40S ribosomal protein S27a [K02983]
  RpS3A (124497405): 40S ribosomal protein S3a-like [K02984]
  RpS3 (124500116): 40S ribosomal protein S3-like [K02985]
  RpS4 (124495247): 40S ribosomal protein S4-like [K02987]
  mRpS5 (124499963): LOW QUALITY PROTEIN: 28S ribosomal protein S5, mitochondrial-like [K02988]
  124492587: 40S ribosomal protein S5 [K02989]
  mRpS6 (124490859): probable 28S ribosomal protein S6, mitochondrial [K02990]
  RpS6 (124493555): 40S ribosomal protein S6-like [K02991]
  mRpS7 (124499771): 28S ribosomal protein S7, mitochondrial-like [K02992]
  RpS7 (124499226): 40S ribosomal protein S7-like [K02993]
  RpS8 (124500087): 40S ribosomal protein S8-like [K02995]
  mRpS9 (124498810): 28S ribosomal protein S9, mitochondrial-like [K02996]
  RpS9 (124493558): 40S ribosomal protein S9-like [K02997]
  sta (124494135): 40S ribosomal protein SA-like [K02998]
  Rack1 (124492039): guanine nucleotide-binding protein subunit beta-2-like 1 protein [K14753]
  124496757: peptidyl-tRNA hydrolase ICT1, mitochondrial-like [K15033; EC 3.1.1.29]
  124490933: 28S ribosomal protein S18b, mitochondrial-like isoform X1 [K16174]
  124497626: aurora kinase A-interacting protein (small subunit ribosomal protein S38) [K16830]
  mRpS22 (124498383): 28S ribosomal protein S22, mitochondrial-like [K17401]
  mRpS23 (124499466): 28S ribosomal protein S23, mitochondrial-like [K17402]
  mRpS24 (124495942): 28S ribosomal protein S24, mitochondrial-like [K17403]
  mRpS25 (124499908): probable 28S ribosomal protein S25, mitochondrial [K17404]
  mRpS26 (124495414): probable 28S ribosomal protein S26, mitochondrial [K17405]
  mRpS28 (124495221): 28S ribosomal protein S28, mitochondrial-like [K17407]
  mRpS29 (124493273): 28S ribosomal protein S29, mitochondrial-like [K17408]
  mRpS30 (124497516): 28S ribosomal protein S30, mitochondrial-like [K17409]
  mRpS31 (124491543): 28S ribosomal protein S31, mitochondrial-like [K17410]
  mRpS33 (124491984): 28S ribosomal protein S33, mitochondrial-like [K17411]
  mRpS34 (124491174): uncharacterized protein LOC124491174 [K17412]
  mRpS35 (124493418): 28S ribosomal protein S35, mitochondrial-like [K17413]
  124493507: 28S ribosomal protein S36, mitochondrial-like [K17414]
  124492762: uncharacterized protein LOC124492762 [K17418]
  124498981: uncharacterized protein LOC124498981 [K17419]
  mRpL39 (124492765): 39S ribosomal protein L39, mitochondrial-like [K17420]
  mRpL40 (124490803): 39S ribosomal protein L40, mitochondrial-like [K17421]
  124492849: 39S ribosomal protein L41, mitochondrial-like [K17422]
  mRpL42 (124499222): 39S ribosomal protein L42, mitochondrial-like [K17423]
  mRpL43 (124497827): 39S ribosomal protein L43, mitochondrial-like [K17424]
  mRpL45 (124499078): probable 39S ribosomal protein L45, mitochondrial [K17426]
  mRpL46 (124492364): 39S ribosomal protein L46, mitochondrial-like [K17427]
  mRpL47 (124492290): 39S ribosomal protein L47, mitochondrial-like [K17428]
  mRpL48 (124499937): 39S ribosomal protein L48, mitochondrial-like [K17429]
  mRpL49 (124500096): uncharacterized protein LOC124500096 [K17430]
  mRpL50 (124496709): uncharacterized protein LOC124496709 [K17431]
  mRpL51 (124493306): 39S ribosomal protein L51, mitochondrial-like [K17432]
  mRpL53 (124498281): uncharacterized protein LOC124498281 [K17434]
  mRpL54 (124499340): uncharacterized protein LOC124499340 [K17435]
  mRpL55 (124495778): 39S ribosomal protein L55, mitochondrial-like [K17436]
  124492882: pentatricopeptide repeat domain-containing protein 3 (small subunit ribosomal protein S39) [K17659]
  MTRNR1 (8382092): mitochondrial 12S ribosomal RNA [K26191]
